Organism: Trifolium pratense
Source: MapMan bin assignment (PLAZA 5.0)

Genes assigned to this bin (1):
- TPR.G28529

MapMan bin: Protein modification > glycosylation > N-linked glycosylation > oligosaccharyl transferase (OST) complex > component DGL1
Identifier: 18.1.1.5.5
Parent bin: Protein modification > glycosylation > N-linked glycosylation > oligosaccharyl transferase (OST) complex
